Valine, leucine and isoleucine degradation - Rhizobium acidisoli
KEGG pathway rad00280
Organism: Rhizobium acidisoli (Prokaryotes > Bacteria > Alphaproteobacteria > Rhizobium)
Projected from a reference pathway through KEGG orthologs, so not all of it need apply to this organism.
Class: Metabolism > Amino acid metabolism

[Propanoyl-CoA metabolism, propanoyl-CoA => succinyl-CoA (module M00741, complete in this genome)]
(1) Propanoyl-CoA => (S)-Methylmalonyl-CoA. ATP + Propanoyl-CoA + HCO3- <=> ADP + Orthophosphate + (S)-Methylmalonyl-CoA (R01859, EC 6.4.1.3). Catalysed by propionyl-CoA carboxylase alpha subunit: CO657_09415; propionyl-CoA carboxylase beta subunit: CO657_09445.
(2) (S)-Methylmalonyl-CoA <=> (R)-Methylmalonyl-CoA. (R)-Methylmalonyl-CoA <=> (S)-Methylmalonyl-CoA (R02765, EC 5.1.99.1). Catalysed by methylmalonyl-CoA/ethylmalonyl-CoA epimerase: mce (CO657_06425).
(3) (R)-Methylmalonyl-CoA <=> Succinyl-CoA (R00833, EC 5.4.99.2). Catalysed by methylmalonyl-CoA mutase: CO657_33665.

[Leucine degradation, leucine => acetoacetate + acetyl-CoA (module M00036, partly present)]
(1) L-Leucine <=> 4-Methyl-2-oxopentanoate. L-Leucine + 2-Oxoglutarate <=> 4-Methyl-2-oxopentanoate + L-Glutamate (R01090, EC 2.6.1.42). Catalysed by branched-chain amino acid aminotransferase: CO657_04455, CO657_12580.
(2) 4-Methyl-2-oxopentanoate + Enzyme N6-(lipoyl)lysine => [Dihydrolipoyllysine-residue (2-methylpropanoyl)transferase] S-(3-methylbutanoyl)dihydrolipoyllysine. 4-Methyl-2-oxopentanoate + Thiamin diphosphate <=> 3-Methyl-1-hydroxybutyl-ThPP + CO2 (R07601, EC 1.2.4.4). Catalysed by 2-oxoisovalerate dehydrogenase E1 component subunit alpha: CO657_35170; 2-oxoisovalerate dehydrogenase E1 component subunit beta: CO657_35175. Then: 3-Methyl-1-hydroxybutyl-ThPP + Enzyme N6-(lipoyl)lysine <=> [Dihydrolipoyllysine-residue (2-methylpropanoyl)transferase] S-(3-methylbutanoyl)dihydrolipoyllysine + Thiamin diphosphate (R07602, EC 1.2.4.4). Catalysed by 2-oxoisovalerate dehydrogenase E1 component subunit alpha: CO657_35170; 2-oxoisovalerate dehydrogenase E1 component subunit beta: CO657_35175.
(3) [Dihydrolipoyllysine-residue (2-methylpropanoyl)transferase] S-(3-methylbutanoyl)dihydrolipoyllysine => 3-Methylbutanoyl-CoA + Enzyme N6-(dihydrolipoyl)lysine. 3-Methylbutanoyl-CoA + Enzyme N6-(dihydrolipoyl)lysine <=> CoA + [Dihydrolipoyllysine-residue (2-methylpropanoyl)transferase] S-(3-methylbutanoyl)dihydrolipoyllysine (R04097, EC 2.3.1.168). Catalysed by 2-oxoisovalerate dehydrogenase E2 component (dihydrolipoyl transacylase): CO657_35180.
(4) Enzyme N6-(dihydrolipoyl)lysine => Enzyme N6-(lipoyl)lysine. Enzyme N6-(dihydrolipoyl)lysine + NAD+ <=> Enzyme N6-(lipoyl)lysine + NADH + H+ (R07618, EC 1.8.1.4). Catalysed by dihydrolipoyl dehydrogenase: lpdA (CO657_35185), lpdA (CO657_08195), CO657_18805.
(5) From the product of step 3: 3-Methylbutanoyl-CoA => 3-Methylcrotonyl-CoA. 3-Methylbutanoyl-CoA + FAD <=> 3-Methylcrotonyl-CoA + FADH2 (R04095, EC 1.3.8.4, 1.3.8.7). Catalysed by acyl-CoA dehydrogenase: CO657_34190, CO657_19420, CO657_24970; isovaleryl-CoA dehydrogenase: CO657_35140.
(6) 3-Methylcrotonyl-CoA => 3-Methylglutaconyl-CoA. ATP + 3-Methylcrotonyl-CoA + HCO3- <=> ADP + Orthophosphate + 3-Methylglutaconyl-CoA (R04138, EC 6.4.1.4). Catalysed by 3-methylcrotonyl-CoA carboxylase alpha subunit: CO657_35130; 3-methylcrotonyl-CoA carboxylase beta subunit: CO657_35135.
(7) 3-Methylglutaconyl-CoA <=> (S)-3-Hydroxy-3-methylglutaryl-CoA. Reaction R02085. No gene is listed for this step.
(8) (S)-3-Hydroxy-3-methylglutaryl-CoA => Acetoacetate. Reaction R01360. No gene is listed for this step.

[Further reactions]
3-Methyl-2-oxobutanoic acid + Thiamin diphosphate => 2-Methyl-1-hydroxypropyl-ThPP. 3-Methyl-2-oxobutanoic acid + Thiamin diphosphate <=> 2-Methyl-1-hydroxypropyl-ThPP + CO2 (R07599, EC 1.2.4.4). Catalysed by 2-oxoisovalerate dehydrogenase E1 component subunit alpha: CO657_35170; 2-oxoisovalerate dehydrogenase E1 component subunit beta: CO657_35175.
2-Methyl-1-hydroxypropyl-ThPP + Enzyme N6-(lipoyl)lysine <=> [Dihydrolipoyllysine-residue (2-methylpropanoyl)transferase] S-(2-methylpropanoyl)dihydrolipoyllysine + Thiamin diphosphate (R07600, EC 1.2.4.4). Catalysed by 2-oxoisovalerate dehydrogenase E1 component subunit alpha: CO657_35170; 2-oxoisovalerate dehydrogenase E1 component subunit beta: CO657_35175.
(S)-3-Methyl-2-oxopentanoic acid + Thiamin diphosphate => 2-Methyl-1-hydroxybutyl-ThPP. (S)-3-Methyl-2-oxopentanoic acid + Thiamin diphosphate <=> 2-Methyl-1-hydroxybutyl-ThPP + CO2 (R07603, EC 1.2.4.4). Catalysed by 2-oxoisovalerate dehydrogenase E1 component subunit alpha: CO657_35170; 2-oxoisovalerate dehydrogenase E1 component subunit beta: CO657_35175.
Enzyme N6-(lipoyl)lysine + 2-Methyl-1-hydroxybutyl-ThPP => [Dihydrolipoyllysine-residue (2-methylpropanoyl)transferase] S-(2-methylbutanoyl)dihydrolipoyllysine + Thiamin diphosphate. 2-Methyl-1-hydroxybutyl-ThPP + Enzyme N6-(lipoyl)lysine <=> [Dihydrolipoyllysine-residue (2-methylpropanoyl)transferase] S-(2-methylbutanoyl)dihydrolipoyllysine + Thiamin diphosphate (R07604, EC 1.2.4.4). Catalysed by 2-oxoisovalerate dehydrogenase E1 component subunit alpha: CO657_35170; 2-oxoisovalerate dehydrogenase E1 component subunit beta: CO657_35175.
[Dihydrolipoyllysine-residue (2-methylpropanoyl)transferase] S-(2-methylbutanoyl)dihydrolipoyllysine => (S)-2-Methylbutanoyl-CoA + Enzyme N6-(dihydrolipoyl)lysine. (S)-2-Methylbutanoyl-CoA + Enzyme N6-(dihydrolipoyl)lysine <=> CoA + [Dihydrolipoyllysine-residue (2-methylpropanoyl)transferase] S-(2-methylbutanoyl)dihydrolipoyllysine (R03174, EC 2.3.1.168). Catalysed by 2-oxoisovalerate dehydrogenase E2 component (dihydrolipoyl transacylase): CO657_35180.
(S)-2-Methylbutanoyl-CoA => 2-Methylbut-2-enoyl-CoA. (S)-2-Methylbutanoyl-CoA + Acceptor <=> 2-Methylbut-2-enoyl-CoA + Reduced acceptor (R03172, EC 1.3.8.1, 1.3.8.7). Catalysed by butyryl-CoA dehydrogenase: CO657_35165; acyl-CoA dehydrogenase: CO657_34190, CO657_19420, CO657_24970.
2-Methylbut-2-enoyl-CoA => (2S,3S)-3-Hydroxy-2-methylbutanoyl-CoA. (2S,3S)-3-Hydroxy-2-methylbutanoyl-CoA <=> 2-Methylbut-2-enoyl-CoA + H2O (R04204, EC 4.2.1.17). Catalysed by enoyl-CoA hydratase: CO657_22270; 3-hydroxyacyl-CoA dehydrogenase / enoyl-CoA hydratase / 3-hydroxybutyryl-CoA epimerase: CO657_01130.
(2S,3S)-3-Hydroxy-2-methylbutanoyl-CoA <=> 2-Methylacetoacetyl-CoA. (2S,3S)-3-Hydroxy-2-methylbutanoyl-CoA + NAD+ <=> 2-Methylacetoacetyl-CoA + NADH + H+ (R04203, EC 1.1.1.35). Catalysed by 3-hydroxyacyl-CoA dehydrogenase / enoyl-CoA hydratase / 3-hydroxybutyryl-CoA epimerase: CO657_01130.
Acetyl-CoA <=> Acetoacetyl-CoA. 2 Acetyl-CoA <=> CoA + Acetoacetyl-CoA (R00238, EC 2.3.1.9). Catalysed by acetyl-CoA C-acetyltransferase: CO657_35160, CO657_01120, CO657_19550, CO657_28250.
[Dihydrolipoyllysine-residue (2-methylpropanoyl)transferase] S-(2-methylpropanoyl)dihydrolipoyllysine => 2-Methylpropanoyl-CoA + Enzyme N6-(dihydrolipoyl)lysine. 2-Methylpropanoyl-CoA + Enzyme N6-(dihydrolipoyl)lysine <=> CoA + [Dihydrolipoyllysine-residue (2-methylpropanoyl)transferase] S-(2-methylpropanoyl)dihydrolipoyllysine (R02662, EC 2.3.1.168). Catalysed by 2-oxoisovalerate dehydrogenase E2 component (dihydrolipoyl transacylase): CO657_35180.
2-Methylpropanoyl-CoA => 2-Methylprop-2-enoyl-CoA. 2-Methylpropanoyl-CoA + Acceptor <=> 2-Methylprop-2-enoyl-CoA + Reduced acceptor (R02661, EC 1.3.8.1, 1.3.8.7). Catalysed by butyryl-CoA dehydrogenase: CO657_35165; acyl-CoA dehydrogenase: CO657_34190, CO657_19420, CO657_24970.
2-Methylprop-2-enoyl-CoA => (S)-3-Hydroxyisobutyryl-CoA. 2-Methylprop-2-enoyl-CoA + H2O <=> (S)-3-Hydroxyisobutyryl-CoA (R04224, EC 4.2.1.17). Catalysed by enoyl-CoA hydratase: CO657_22270; 3-hydroxyacyl-CoA dehydrogenase / enoyl-CoA hydratase / 3-hydroxybutyryl-CoA epimerase: CO657_01130.
(S)-3-Hydroxyisobutyrate <=> (S)-Methylmalonate semialdehyde. (S)-3-Hydroxyisobutyrate + NAD+ <=> (S)-Methylmalonate semialdehyde + NADH + H+ (R05066, EC 1.1.1.31). Catalysed by 3-hydroxyisobutyrate dehydrogenase: CO657_10545, CO657_24305, mmsB (CO657_29745).
(S)-Methylmalonate semialdehyde => Methylmalonate. (S)-Methylmalonate semialdehyde + NAD+ + H2O <=> Methylmalonate + NADH + H+ (R03869, EC 1.2.1.3). Catalysed by aldehyde dehydrogenase (NAD+): CO657_33785.
Methylmalonate => (R)-Methylmalonyl-CoA. Methylmalonate + CoA + ATP <=> (R)-Methylmalonyl-CoA + AMP + Diphosphate (R03383, EC 6.2.1.-). Catalysed by malonyl-CoA/methylmalonyl-CoA synthetase: CO657_02950.
3-Methylcrotonyl-CoA <=> 3-Hydroxyisovaleryl-CoA. 3-Hydroxyisovaleryl-CoA <=> 3-Methylcrotonyl-CoA + H2O (R04137, EC 4.2.1.17). Catalysed by enoyl-CoA hydratase: CO657_22270; 3-hydroxyacyl-CoA dehydrogenase / enoyl-CoA hydratase / 3-hydroxybutyryl-CoA epimerase: CO657_01130.
Acetoacetate <=> Acetoacetyl-CoA. Succinyl-CoA + Acetoacetate <=> Succinate + Acetoacetyl-CoA (R00410, EC 2.8.3.5). Catalysed by 3-oxoacid CoA-transferase subunit B: CO657_24775.
Acetoacetate => Acetoacetyl-CoA. ATP + Acetoacetate + CoA <=> AMP + Diphosphate + Acetoacetyl-CoA (R01357, EC 6.2.1.16). Catalysed by acetoacetyl-CoA synthetase: CO657_01975.
L-Valine <=> 3-Methyl-2-oxobutanoic acid. L-Valine + 2-Oxoglutarate <=> 3-Methyl-2-oxobutanoic acid + L-Glutamate (R01214, EC 2.6.1.42). Catalysed by branched-chain amino acid aminotransferase: CO657_04455, CO657_12580.
2-Methyl-3-oxopropanoate => Propanoyl-CoA. 2-Methyl-3-oxopropanoate + CoA + NAD+ <=> Propanoyl-CoA + CO2 + NADH + H+ (R00922, EC 1.2.1.27). Catalysed by malonate-semialdehyde dehydrogenase (acetylating) / methylmalonate-semialdehyde dehydrogenase: mmsA (CO657_02015).
L-Isoleucine <=> (S)-3-Methyl-2-oxopentanoic acid. L-Isoleucine + 2-Oxoglutarate <=> (S)-3-Methyl-2-oxopentanoic acid + L-Glutamate (R02199, EC 2.6.1.42). Catalysed by branched-chain amino acid aminotransferase: CO657_04455, CO657_12580.
L-3-Aminoisobutanoate <=> (S)-Methylmalonate semialdehyde. L-Alanine + (S)-Methylmalonate semialdehyde <=> Pyruvate + L-3-Aminoisobutanoate (R04187, EC 2.6.1.18). Catalysed by beta-alanine--pyruvate transaminase: CO657_14460, CO657_27775.
L-3-Aminoisobutanoate <=> (S)-Methylmalonate semialdehyde. L-3-Aminoisobutanoate + 2-Oxoglutarate <=> (S)-Methylmalonate semialdehyde + L-Glutamate (R04188, EC 2.6.1.22). Catalysed by 4-aminobutyrate aminotransferase / (S)-3-amino-2-methylpropionate transaminase / 5-aminovalerate transaminase: CO657_23485, CO657_31000.

[Modules complete in this genome]
Propanoyl-CoA metabolism, propanoyl-CoA => succinyl-CoA (M00741)
